DTDP-L-rhamnose biosynthesis in Methanobrevibacter oralis

Class: Carbohydrate biosynthesis. Proteins placed by automatic annotation (unreviewed entries).

Member: dTDP-4-dehydrorhamnose 3,5-epimerase (EC 5.1.3.13). Genes: rmlC (MBORA_02810, A0A166BW80)
  dTDP-4-dehydro-6-deoxy-alpha-D-glucose = dTDP-4-dehydro-beta-L-rhamnose [RHEA:16969]
